Pathway: One carbon pool by folate - Ochotona princeps (American pika)
KEGG pathway opi00670
Organism: Ochotona princeps (American pika) (Eukaryotes > Animals > Mammals > Lagomorpha)
Genes are placed on KEGG's reference pathway by orthology. The organism may not use every step.
Class: Metabolism > Metabolism of cofactors and vitamins

C1-unit interconversion, eukaryotes (module M00141, complete in this genome):
Step 1: Tetrahydrofolate <=> 5,10-Methylenetetrahydrofolate. 5,10-Methylenetetrahydrofolate + Glycine + H2O <=> Tetrahydrofolate + L-Serine (R00945, EC 2.1.2.1). Catalysed by glycine hydroxymethyltransferase: SHMT2 (101520812), SHMT1 (101533948).
Step 2: 5,10-Methylenetetrahydrofolate <=> 5,10-Methenyltetrahydrofolate. 5,10-Methylenetetrahydrofolate + NADP+ <=> 5,10-Methenyltetrahydrofolate + NADPH (R01220, EC 1.5.1.5). Catalysed by methylenetetrahydrofolate dehydrogenase (NADP+) / methenyltetrahydrofolate cyclohydrolase / formyltetrahydrofolate synthetase: MTHFD1 (101521869). Alternatively: 5,10-Methylenetetrahydrofolate + NAD+ <=> 5,10-Methenyltetrahydrofolate + NADH (R01218, EC 1.5.1.15). Catalysed by methylenetetrahydrofolate dehydrogenase(NAD+) / 5,10-methenyltetrahydrofolate cyclohydrolase: MTHFD2 (101533756), MTHFD2L (101534502).
Step 3: 5,10-Methenyltetrahydrofolate <=> 10-Formyltetrahydrofolate. 5,10-Methenyltetrahydrofolate + H2O <=> 10-Formyltetrahydrofolate + H+ (R01655, EC 3.5.4.9). Catalysed by methylenetetrahydrofolate dehydrogenase (NADP+) / methenyltetrahydrofolate cyclohydrolase / formyltetrahydrofolate synthetase: MTHFD1; methylenetetrahydrofolate dehydrogenase(NAD+) / 5,10-methenyltetrahydrofolate cyclohydrolase: MTHFD2, MTHFD2L.
Step 4: 10-Formyltetrahydrofolate <=> Tetrahydrofolate. Tetrahydrofolate + Formate + ATP <=> ADP + Orthophosphate + 10-Formyltetrahydrofolate (R00943, EC 6.3.4.3). Catalysed by methylenetetrahydrofolate dehydrogenase (NADP+) / methenyltetrahydrofolate cyclohydrolase / formyltetrahydrofolate synthetase: MTHFD1; monofunctional C1-tetrahydrofolate synthase, mitochondrial: MTHFD1L (101523974).

Methionine degradation (module M00035, complete in this genome):
Step 1: L-Methionine => S-Adenosyl-L-methionine. Orthophosphate + Diphosphate + S-Adenosyl-L-methionine <=> ATP + L-Methionine + H2O (R00177, EC 2.5.1.6). Catalysed by S-adenosylmethionine synthetase: MAT2B (101518554), MAT1A (101518860), MAT2A (101522732).
Step 2: S-Adenosyl-L-methionine => S-Adenosyl-L-homocysteine. S-Adenosyl-L-methionine + DNA cytosine <=> S-Adenosyl-L-homocysteine + 5-Methylcytosine in DNA (R04858, EC 2.1.1.37). Catalysed by DNA (cytosine-5)-methyltransferase 1: DNMT1 (101532805); DNA (cytosine-5)-methyltransferase 3: DNMT3A (101530024).
Step 3: S-Adenosyl-L-homocysteine => L-Homocysteine. S-Adenosyl-L-homocysteine + H2O <=> Adenosine + L-Homocysteine (R00192, EC 3.13.2.1). Catalysed by adenosylhomocysteinase: AHCYL1 (101522290), AHCY (101530370), AHCYL2 (101531120), 101536662.
Step 4: L-Serine + L-Homocysteine => L-Cystathionine. L-Serine + L-Homocysteine <=> L-Cystathionine + H2O (R01290, EC 4.2.1.22). Catalysed by cystathionine beta-synthase: CBS (101516453).

Betaine biosynthesis, choline => betaine (module M00555, complete in this genome):
Step 1: Choline => Betaine aldehyde. Choline + Acceptor <=> Betaine aldehyde + Reduced acceptor (R01025, EC 1.1.99.1). Catalysed by choline dehydrogenase: CHDH (101524306).
Step 2: Betaine aldehyde => Betaine. Betaine aldehyde + NAD+ + H2O <=> Betaine + NADH + 2 H+ (R02565, EC 1.2.1.8). Catalysed by aldehyde dehydrogenase family 7 member A1: ALDH7A1 (101518224). Alternatively: Betaine aldehyde + NADP+ + H2O <=> Betaine + NADPH + 2 H+ (R02566, EC 1.2.1.8). Catalysed by aldehyde dehydrogenase family 7 member A1: ALDH7A1.

Betaine metabolism, animals, betaine => glycine (module M00974, complete in this genome):
Step 1: Betaine => N,N-Dimethylglycine. Betaine + L-Homocysteine <=> N,N-Dimethylglycine + L-Methionine (R02821, EC 2.1.1.5). Catalysed by betaine-homocysteine S-methyltransferase: 101519034.
Step 2: N,N-Dimethylglycine => Sarcosine. N,N-Dimethylglycine + Tetrahydrofolate + Electron-transferring flavoprotein <=> Sarcosine + 5,10-Methylenetetrahydrofolate + Reduced electron-transferring flavoprotein (R01565, EC 1.5.8.4). Catalysed by dimethylglycine dehydrogenase: DMGDH (101524954).
Step 3: Sarcosine => Glycine. Sarcosine + Tetrahydrofolate + Electron-transferring flavoprotein <=> Glycine + 5,10-Methylenetetrahydrofolate + Reduced electron-transferring flavoprotein (R00611, EC 1.5.8.3). Catalysed by sarcosine dehydrogenase: SARDH (101531608).

Further reactions:
  L-Cystathionine => L-Cysteine. L-Cystathionine + H2O <=> L-Cysteine + Ammonia + 2-Oxobutanoate (R01001, EC 4.4.1.1). Catalysed by cystathionine gamma-lyase: CTH (101522645).
  5-Methyltetrahydrofolate <=> Tetrahydrofolate. 5-Methyltetrahydrofolate + L-Homocysteine <=> Tetrahydrofolate + L-Methionine (R00946, EC 2.1.1.13). Catalysed by 5-methyltetrahydrofolate--homocysteine methyltransferase: MTR (101529657).
  Tetrahydrofolate <=> 5,10-Methylenetetrahydrofolate. [Protein]-S8-aminomethyldihydrolipoyllysine + Tetrahydrofolate <=> Dihydrolipoylprotein + 5,10-Methylenetetrahydrofolate + Ammonia (R04125, EC 2.1.2.10). Catalysed by glycine cleavage system T protein (aminomethyltransferase): AMT (101525888).
  5,10-Methylenetetrahydrofolate => 5-Methyltetrahydrofolate. 5-Methyltetrahydrofolate + NADP+ <=> 5,10-Methylenetetrahydrofolate + NADPH + H+ (R01224, EC 1.5.1.53). Catalysed by methylenetetrahydrofolate reductase (NADPH): MTHFR (101527929).
  5,10-Methylenetetrahydrofolate <=> Dihydrofolate. dUMP + 5,10-Methylenetetrahydrofolate <=> Dihydrofolate + dTMP (R02101, EC 2.1.1.45). Catalysed by thymidylate synthase: TYMS (101531788).
  Dihydrofolate <=> Tetrahydrofolate. Tetrahydrofolate + NAD+ <=> Dihydrofolate + NADH + H+ (R00936, EC 1.5.1.3). Catalysed by dihydrofolate reductase: DHFR (101522551).
  Dihydrofolate <=> Tetrahydrofolate. Tetrahydrofolate + NADP+ <=> Dihydrofolate + NADPH + H+ (R00939, EC 1.5.1.3). Catalysed by dihydrofolate reductase: DHFR.
  5,10-Methenyltetrahydrofolate => Folinic acid. Folinic acid <=> 5,10-Methenyltetrahydrofolate + H2O (R02300, EC 2.1.2.10). Catalysed by glycine cleavage system T protein (aminomethyltransferase): AMT.
  Folinic acid => 5,10-Methenyltetrahydrofolate. ATP + Folinic acid + H+ <=> ADP + Orthophosphate + 5,10-Methenyltetrahydrofolate (R02301, EC 6.3.3.2). Catalysed by 5-formyltetrahydrofolate cyclo-ligase: MTHFS (101532427).
  5,10-Methenyltetrahydrofolate <=> 5-Formiminotetrahydrofolate. 5-Formiminotetrahydrofolate + H+ <=> 5,10-Methenyltetrahydrofolate + Ammonia (R02302, EC 4.3.1.4). Catalysed by glutamate formiminotransferase / formiminotetrahydrofolate cyclodeaminase: FTCD (101518331).
  5-Formiminotetrahydrofolate <=> Tetrahydrofolate. 5-Formiminotetrahydrofolate + L-Glutamate <=> Tetrahydrofolate + N-Formimino-L-glutamate (R02287, EC 2.1.2.5). Catalysed by glutamate formiminotransferase / formiminotetrahydrofolate cyclodeaminase: FTCD.
  5,10-Methenyltetrahydrofolate => Tetrahydrofolate. 5'-Phosphoribosylglycinamide + 5,10-Methenyltetrahydrofolate + H2O <=> 5'-Phosphoribosyl-N-formylglycinamide + Tetrahydrofolate (R04326, EC 2.1.2.2). Catalysed by phosphoribosylamine--glycine ligase / phosphoribosylglycinamide formyltransferase / phosphoribosylformylglycinamidine cyclo-ligase: GART (101529478).
  Folinic acid => Tetrahydrofolate. Folinic acid + L-Glutamate <=> Tetrahydrofolate + N-Formyl-L-glutamate (R03189, EC 2.1.2.5). Catalysed by glutamate formiminotransferase / formiminotetrahydrofolate cyclodeaminase: FTCD.
  10-Formyltetrahydrofolate => Tetrahydrofolate. 10-Formyltetrahydrofolate + NADP+ + H2O <=> Tetrahydrofolate + CO2 + NADPH + H+ (R00941, EC 1.5.1.6). Catalysed by formyltetrahydrofolate dehydrogenase: ALDH1L1 (101523021), ALDH1L2 (101523052).
  10-Formyltetrahydrofolate <=> Tetrahydrofolate. 10-Formyltetrahydrofolate + 5'-Phosphoribosylglycinamide <=> Tetrahydrofolate + 5'-Phosphoribosyl-N-formylglycinamide (R04325, EC 2.1.2.2). Catalysed by phosphoribosylamine--glycine ligase / phosphoribosylglycinamide formyltransferase / phosphoribosylformylglycinamidine cyclo-ligase: GART.
  10-Formyltetrahydrofolate <=> Tetrahydrofolate. 10-Formyltetrahydrofolate + 1-(5'-Phosphoribosyl)-5-amino-4-imidazolecarboxamide <=> Tetrahydrofolate + 1-(5'-Phosphoribosyl)-5-formamido-4-imidazolecarboxamide (R04560, EC 2.1.2.3). Catalysed by phosphoribosylaminoimidazolecarboxamide formyltransferase / IMP cyclohydrolase: ATIC (101526198).
  Glycine + S-Adenosyl-L-methionine => Sarcosine + S-Adenosyl-L-homocysteine. S-Adenosyl-L-methionine + Glycine <=> S-Adenosyl-L-homocysteine + Sarcosine (R00367, EC 2.1.1.20). Catalysed by glycine N-methyltransferase: GNMT (101517330).
  L-Homocysteine => L-Methionine. S-Methyl-L-methionine + L-Homocysteine <=> 2 L-Methionine (R11063, EC 2.1.1.10). Catalysed by homocysteine S-methyltransferase: BHMT2 (101524710).
  Folate => Tetrahydrofolate. Tetrahydrofolate + 2 NAD+ <=> Folate + 2 NADH + 2 H+ (R00937, EC 1.5.1.3). Catalysed by dihydrofolate reductase: DHFR.
  Folate => Tetrahydrofolate. Tetrahydrofolate + 2 NADP+ <=> Folate + 2 NADPH + 2 H+ (R00940, EC 1.5.1.3). Catalysed by dihydrofolate reductase: DHFR.
  Folate <=> Dihydrofolate. Dihydrofolate + NAD+ <=> Folate + NADH + H+ (R02235, EC 1.5.1.3). Catalysed by dihydrofolate reductase: DHFR.
  Folate <=> Dihydrofolate. Dihydrofolate + NADP+ <=> Folate + NADPH + H+ (R02236, EC 1.5.1.3). Catalysed by dihydrofolate reductase: DHFR.

Other genes on the map:
  GLDC (101536604): glycine dehydrogenase (decarboxylating), mitochondrial [K00281; EC 1.4.4.2]
  DLD (101531939): dihydrolipoyl dehydrogenase, mitochondrial isoform X1 [K00382; EC 1.8.1.4]
  GCSH (101525900): glycine cleavage system H protein [K02437]

Modules complete in this genome:
  Methionine degradation (M00035)
  C1-unit interconversion, eukaryotes (M00141)
  Cysteine biosynthesis, homocysteine + serine => cysteine (M00338)
  Betaine biosynthesis, choline => betaine (M00555)
  Glycine cleavage system (M00621)
  Betaine metabolism, animals, betaine => glycine (M00974)
